Biotin biosynthesis in Pantoea deleyi

Class: Cofactor biosynthesis. Proteins placed by automatic annotation (unreviewed entries).

Sub-pathway: 7,8-diaminononanoate from 8-amino-7-oxononanoate (SAM route)
Step 1 of 1: adenosylmethionine--8-amino-7-oxononanoate transaminase (EC 2.6.1.62). Genes: bioA (FJW01_12775, A0A506Q397)
  (8S)-8-amino-7-oxononanoate + S-adenosyl-L-methionine = S-adenosyl-4-methylsulfanyl-2-oxobutanoate + (7R,8S)-7,8-diammoniononanoate [RHEA:16861]

Sub-pathway: biotin from 7,8-diaminononanoate
Step 1 of 2: dethiobiotin synthase (EC 6.3.3.3). Genes: bioD (FJW01_15565, A0A506PZL6), bioD (FJW01_12795, A0A506Q3T7)
  (7R,8S)-7,8-diammoniononanoate + CO2 + ATP = (4R,5S)-dethiobiotin + ADP + phosphate + 3 H(+) [RHEA:15805]
Step 2 of 2: biotin synthase (EC 2.8.1.6). Genes: bioB (FJW01_12780, A0A506Q3K2)
  (4R,5S)-dethiobiotin + (sulfur carrier)-SH + 2 reduced [2Fe-2S]-[ferredoxin] + 2 S-adenosyl-L-methionine = (sulfur carrier)-H + biotin + 2 5'-deoxyadenosine + 2 L-methionine + 2 oxidized [2Fe-2S]-[ferredoxin] [RHEA:22060]

Not placed at a step:
Member: enoyl-[acyl-carrier-protein] reductase (NADH) (EC 1.3.1.9). Genes: fabI (FJW01_15940, A0A506PYL9)
  a 2,3-saturated acyl-[ACP] + NAD(+) = a (2E)-enoyl-[ACP] + NADH + H(+) [RHEA:10240]
Member: malonyl-[acyl-carrier protein] O-methyltransferase (EC 2.1.1.197). Genes: bioC (FJW01_12790, A0A506Q455)
  malonyl-[ACP] + S-adenosyl-L-methionine = malonyl-[ACP] methyl ester + S-adenosyl-L-homocysteine [RHEA:17105]
Member: 8-amino-7-oxononanoate synthase (EC 2.3.1.47). Genes: bioF (FJW01_12785, A0A506Q574)
  6-carboxyhexanoyl-[ACP] + L-alanine + H(+) = (8S)-8-amino-7-oxononanoate + holo-[ACP] + CO2 [RHEA:42288]
Member: pimeloyl-[acyl-carrier protein] methyl ester esterase (EC 3.1.1.85). Genes: bioH (FJW01_21170, A0A506PRU7)
  6-carboxyhexanoyl-[ACP] methyl ester + H2O = 6-carboxyhexanoyl-[ACP] + methanol + H(+) [RHEA:42700]
